Teichoic acid biosynthesis - Alteromonas naphthalenivorans
KEGG pathway alt00552
Organism: Alteromonas naphthalenivorans (Prokaryotes > Bacteria > other Gammaproteobacteria > Alteromonas)
The steps and any description are KEGG's general ones. This genome's genes are matched to them by orthology.
Class: Metabolism > Glycan biosynthesis and metabolism

[Reactions]
di-trans,poly-cis-Undecaprenyl diphosphate => di-trans,poly-cis-Undecaprenyl phosphate. di-trans,poly-cis-Undecaprenyl diphosphate + H2O <=> di-trans,poly-cis-Undecaprenyl phosphate + Orthophosphate (R05627, EC 3.6.1.27). Catalysed by undecaprenyl-diphosphatase: ambt_14970; undecaprenyl-diphosphatase: ambt_15205, ambt_17460.
UDP-N-acetyl-D-glucosamine + di-trans,poly-cis-Undecaprenyl phosphate => N-Acetyl-alpha-D-glucosaminyl-diphospho-ditrans,octacis-undecaprenol. UDP-N-acetyl-D-glucosamine + di-trans,poly-cis-Undecaprenyl phosphate <=> N-Acetyl-alpha-D-glucosaminyl-diphospho-ditrans,octacis-undecaprenol + UMP (R12859, EC 2.7.8.33). Catalysed by UDP-GlcNAc:undecaprenyl-phosphate/decaprenyl-phosphate GlcNAc-1-phosphate transferase: ambt_13845.
N-Acetyl-alpha-D-glucosaminyl-diphospho-ditrans,octacis-undecaprenol + UDP-N-acetyl-D-mannosamine => N-Acetyl-beta-D-mannosaminyl-(1->4)-N-acetyl-alpha-D-glucosaminyl-diphospho-ditrans,octacis-undecaprenol. UDP-N-acetyl-D-mannosamine + N-Acetyl-alpha-D-glucosaminyl-diphospho-ditrans,octacis-undecaprenol <=> N-Acetyl-beta-D-mannosaminyl-(1->4)-N-acetyl-alpha-D-glucosaminyl-diphospho-ditrans,octacis-undecaprenol + UDP (R06129, EC 2.4.1.187). Catalysed by N-acetylglucosaminyldiphosphoundecaprenol N-acetyl-beta-D-mannosaminyltransferase: ambt_11295.
CDP-glycerol + 4-O-[(2R)-1-Glycerophospho]-N-acetyl-beta-D-mannosaminyl-(1->4)-N-acetyl-alpha-D-glucosaminyl-diphospho-ditrans,octacis-undecaprenol => PolyGroP-WTA. n CDP-glycerol + 4-O-[(2R)-1-Glycerophospho]-N-acetyl-beta-D-mannosaminyl-(1->4)-N-acetyl-alpha-D-glucosaminyl-diphospho-ditrans,octacis-undecaprenol <=> n CMP + PolyGroP-WTA (R12861, EC 2.7.8.12). Catalysed by CDP-glycerol glycerophosphotransferase: ambt_13365.
